Organism: Dioscorea dumetorum
Source: MapMan bin assignment (PLAZA 5.0)

AMP deaminase activities (4):
DDU059G0370, DDU182G0013, DDU693G0466, DDU745G0011

IMP dehydrogenase (2):
DDU359G0031 DDU613G0669

Synthetase (1):
DDU002G0125

MapMan bin: Nucleotide metabolism > purines > GMP biosynthesis
Identifier: 6.1.2
Parent bin: Nucleotide metabolism > purines
Child terms with annotated genes: Nucleotide metabolism > purines > GMP biosynthesis > AMP deaminase activities (4); Nucleotide metabolism > purines > GMP biosynthesis > IMP dehydrogenase (IMPDH) (2); Nucleotide metabolism > purines > GMP biosynthesis > GMP synthetase (GMPS) (1)
